Organism: Digitaria exilis
Source: MapMan bin assignment (PLAZA 5.0)

Genes assigned to this bin (2):
- Dexi2A01G0016760
- Dexi2B01G0015710

MapMan bin: Cytoskeleton organisation > microtubular network > microtubule Tubulin heterodimer formation > Augmin gamma-Tubulin Ring Complex recruiting complex > component AUG5
Identifier: 20.1.2.2.5
Parent bin: Cytoskeleton organisation > microtubular network > microtubule Tubulin heterodimer formation > Augmin gamma-Tubulin Ring Complex recruiting complex
